# Fructose and mannose metabolism - Sphingomonas sinipercae
KEGG pathway ssin00051
Organism: Sphingomonas sinipercae (Prokaryotes > Bacteria > Alphaproteobacteria > Sphingomonas)
Derived from the reference map by orthology, which does not show that the pathway is active here.
Class: Metabolism > Carbohydrate metabolism

GDP-Man biosynthesis, Fru-6P => GDP-Man (module M01000, complete in this genome)
1) D-Fructose 6-phosphate <=> D-Mannose 6-phosphate. D-Mannose 6-phosphate <=> D-Fructose 6-phosphate (R00772, EC 5.3.1.8). Catalysed by mannose-6-phosphate isomerase: G7078_00655; mannose-1-phosphate guanylyltransferase / mannose-6-phosphate isomerase: G7078_00665.
2) D-Mannose 6-phosphate <=> D-Mannose 1-phosphate (R01818, EC 5.4.2.8). Catalysed by phosphomannomutase: G7078_03205.
3) D-Mannose 1-phosphate => GDP-mannose. GTP + D-Mannose 1-phosphate <=> Diphosphate + GDP-mannose (R00885, EC 2.7.7.13). Catalysed by mannose-1-phosphate guanylyltransferase / mannose-6-phosphate isomerase: G7078_00665.

GDP-6-deoxy-Tal biosynthesis, GDP-Man => GDP-6-deoxy-Tal (module M01019, complete in this genome)
1) GDP-mannose => GDP-4-dehydro-6-deoxy-D-mannose. GDP-mannose <=> GDP-4-dehydro-6-deoxy-D-mannose + H2O (R00888, EC 4.2.1.47). Catalysed by GDPmannose 4,6-dehydratase: gmd (G7078_00735).
2) GDP-4-dehydro-6-deoxy-D-mannose => GDP-6-deoxy-D-talose. GDP-6-deoxy-D-talose + NAD+ <=> GDP-4-dehydro-6-deoxy-D-mannose + NADH + H+ (R03396, EC 1.1.1.135). Catalysed by GDP-6-deoxy-D-talose 4-dehydrogenase: G7078_00740. Alternatively: GDP-6-deoxy-D-talose + NADP+ <=> GDP-4-dehydro-6-deoxy-D-mannose + NADPH + H+ (R03398, EC 1.1.1.135). Catalysed by GDP-6-deoxy-D-talose 4-dehydrogenase: G7078_00740.

Further reactions
  D-Fructose 6-phosphate => D-Fructose 1,6-bisphosphate. ATP + D-Fructose 6-phosphate <=> ADP + D-Fructose 1,6-bisphosphate (R00756, EC 2.7.1.11). Catalysed by 6-phosphofructokinase 2: G7078_06055.
  D-Fructose 1,6-bisphosphate => D-Fructose 6-phosphate. D-Fructose 1,6-bisphosphate + H2O <=> D-Fructose 6-phosphate + Orthophosphate (R00762, EC 3.1.3.11). Catalysed by fructose-1,6-bisphosphatase II / sedoheptulose-1,7-bisphosphatase: glpX (G7078_03435).
  D-Fructose 1,6-bisphosphate <=> D-Glyceraldehyde 3-phosphate. D-Fructose 1,6-bisphosphate <=> Glycerone phosphate + D-Glyceraldehyde 3-phosphate (R01068, EC 4.1.2.13). Catalysed by fructose-bisphosphate aldolase, class I: G7078_04920.
  D-Glyceraldehyde 3-phosphate <=> Glycerone phosphate (R01015, EC 5.3.1.1). Catalysed by triosephosphate isomerase (TIM): G7078_05115.
  D-Fructose 1-phosphate <=> Glycerone phosphate + D-Glyceraldehyde (R02568, EC 4.1.2.13). Catalysed by fructose-bisphosphate aldolase, class I: G7078_04920.
  D-Mannose => D-Mannose 6-phosphate. Protein N(pi)-phospho-L-histidine + D-Mannose <=> Protein histidine + D-Mannose 6-phosphate (R02630, EC 2.7.1.191). Catalysed by mannose PTS system EIIA component: G7078_05190.
  D-Allose 6-phosphate <=> D-Allulose 6-phosphate (R09030, EC 5.3.1.6). Catalysed by ribose 5-phosphate isomerase B: rpiB (G7078_04525).

Modules complete in this genome
  GDP-Man biosynthesis, Fru-6P => GDP-Man (M01000)
  GDP-6-deoxy-Tal biosynthesis, GDP-Man => GDP-6-deoxy-Tal (M01019)
